Organism: Bradyrhizobium diazoefficiens USDA 110. Proteins placed by automatic annotation (unreviewed entries).

Sub-pathway: L-homoserine from L-aspartate
Step 1 of 3: aspartate kinase (EC 2.7.2.4). Genes: lysC (H7C6R8)
  L-aspartate + ATP = 4-phospho-L-aspartate + ADP [RHEA:23776]
Step 2 of 3: aspartate-semialdehyde dehydrogenase (EC 1.2.1.11). Genes: asd (Q89L61)
  L-aspartate 4-semialdehyde + phosphate + NADP(+) = 4-phospho-L-aspartate + NADPH + H(+) [RHEA:24284]

Sub-pathway: O-succinyl-L-homoserine from L-homoserine
Step 1 of 1: homoserine O-succinyltransferase (EC 2.3.1.46). Genes: metAS (bll6280, Q89GR5), metAS (bll0244, Q89XR3)
  L-homoserine + succinyl-CoA = O-succinyl-L-homoserine + CoA [RHEA:22008]

Sub-pathway: L-homocysteine from O-succinyl-L-homoserine
Step 1 of 1. Genes: metZ (Q89VE2)
  O-succinyl-L-homoserine + hydrogen sulfide = L-homocysteine + succinate [RHEA:27826]

Sub-pathway: L-methionine from L-homocysteine (MetH route)
Step 1 of 1: methionine synthase (EC 2.1.1.13). Genes: metH (Q89UJ8)
  (6S)-5-methyl-5,6,7,8-tetrahydrofolate + L-homocysteine = (6S)-5,6,7,8-tetrahydrofolate + L-methionine [RHEA:11172]

Not placed at a step:
Other members. Genes: hom (Q89M31)

Pathway: L-methionine biosynthesis via de novo pathway (amino-acid biosynthesis) in Bradyrhizobium diazoefficiens USDA 110.
